Organism: Cellulosimicrobium cellulans F16. Proteins placed by automatic annotation (unreviewed entries).

Sub-pathway: AMP from IMP
Step 1 of 2: adenylosuccinate synthase (EC 6.3.4.4). Genes: purA (M768_02595, A0A0M0FBK7)
  IMP + L-aspartate + GTP = N(6)-(1,2-dicarboxyethyl)-AMP + GDP + phosphate + 2 H(+) [RHEA:15753]

Pathway: AMP biosynthesis via de novo pathway (purine metabolism) in Cellulosimicrobium cellulans F16.
